Organism: Hirondellea gigas. Proteins placed by automatic annotation (unreviewed entries).

Member: L-serine-phosphatidylethanolamine phosphatidyltransferase (EC 2.7.8.29). Genes: A0A2P2IB46
  a 1,2-diacyl-sn-glycero-3-phosphoethanolamine + L-serine = a 1,2-diacyl-sn-glycero-3-phospho-L-serine + ethanolamine [RHEA:27606]
Member: L-serine-phosphatidylethanolamine phosphatidyltransferase (EC 2.7.8.29). Genes: A0A2P2IBP5
  a 1,2-diacyl-sn-glycero-3-phosphoethanolamine + L-serine = a 1,2-diacyl-sn-glycero-3-phospho-L-serine + ethanolamine [RHEA:27606]
  1-(1Z-octadecenyl)-2-(4Z,7Z,10Z,13Z,16Z,19Z-docosahexaenoyl)-sn-glycero-3-phosphoethanolamine + L-serine = 1-(1Z-octadecenyl)-2-(4Z,7Z,10Z,13Z,16Z,19Z-docosahexaenoyl)-sn-glycero-3-phospho-L-serine + ethanolamine [RHEA:41496]
  1-octadecanoyl-2-(5Z,8Z,11Z,14Z)-eicosatetraenoyl-sn-glycero-3-phosphoethanolamine + L-serine = 1-octadecanoyl-2-(5Z,8Z,11Z,14Z)-eicosatetraenoyl-sn-glycero-3-phosphoserine + ethanolamine [RHEA:41500]
  1-hexadecanoyl-2-(9Z-octadecenoyl)-sn-glycero-3-phosphoethanolamine + L-serine = 1-hexadecanoyl-2-(9Z-octadecenoyl)-sn-glycero-3-phospho-L-serine + ethanolamine [RHEA:41484]
  1-(1Z-octadecenyl)-2-(9Z-octadecenoyl)-sn-glycero-3-phosphoethanolamine + L-serine = 1-(1Z-octadecenyl)-2-(9Z-octadecenoyl)-sn-glycero-3-phospho-L-serine + ethanolamine [RHEA:41600]
  1-octadecanoyl-2-(9Z-octadecenoyl)-sn-glycero-3-phosphoethanolamine + L-serine = 1-octadecanoyl-2-(9Z-octadecenoyl)-sn-glycero-3-phospho-L-serine + ethanolamine [RHEA:40795]
  1-octadecanoyl-2-(4Z,7Z,10Z,13Z,16Z,19Z-docosahexaenoyl)-sn-glycero-3-phosphoethanolamine + L-serine = 1-octadecanoyl-2-(4Z,7Z,10Z,13Z,16Z,19Z-docosahexaenoyl)-sn-glycero-3-phosphoserine + ethanolamine [RHEA:41492]
  1-(1Z-octadecenyl)-2-(5Z,8Z,11Z,14Z- eicosatetraenoyl)-sn-glycero-3-phosphoethanolamine + L-serine = 1-(1Z-octadecenyl)-2-(5Z,8Z,11Z,14Z-eicosatetraenoyl)-sn-glycero-3-phospho-L-serine + ethanolamine [RHEA:41604]
  1-hexadecanoyl-2-(4Z,7Z,10Z,13Z,16Z,19Z-docosahexaenoyl)-sn-glycero-3-phosphoethanolamine + L-serine = 1-hexadecanoyl-2-(4Z,7Z,10Z,13Z,16Z,19Z-docosahexaenoyl)-sn-glycero-3-phosphoserine + ethanolamine [RHEA:41488]
Member: L-serine-phosphatidylethanolamine phosphatidyltransferase (EC 2.7.8.29). Genes: A0A6A7G1U4
  a 1,2-diacyl-sn-glycero-3-phosphoethanolamine + L-serine = a 1,2-diacyl-sn-glycero-3-phospho-L-serine + ethanolamine [RHEA:27606]
  1-(1Z-octadecenyl)-2-(9Z-octadecenoyl)-sn-glycero-3-phosphoethanolamine + L-serine = 1-(1Z-octadecenyl)-2-(9Z-octadecenoyl)-sn-glycero-3-phospho-L-serine + ethanolamine [RHEA:41600]
  1-(1Z-octadecenyl)-2-(4Z,7Z,10Z,13Z,16Z,19Z-docosahexaenoyl)-sn-glycero-3-phosphoethanolamine + L-serine = 1-(1Z-octadecenyl)-2-(4Z,7Z,10Z,13Z,16Z,19Z-docosahexaenoyl)-sn-glycero-3-phospho-L-serine + ethanolamine [RHEA:41496]
  1-octadecanoyl-2-(5Z,8Z,11Z,14Z)-eicosatetraenoyl-sn-glycero-3-phosphoethanolamine + L-serine = 1-octadecanoyl-2-(5Z,8Z,11Z,14Z)-eicosatetraenoyl-sn-glycero-3-phosphoserine + ethanolamine [RHEA:41500]
  1-hexadecanoyl-2-(9Z-octadecenoyl)-sn-glycero-3-phosphoethanolamine + L-serine = 1-hexadecanoyl-2-(9Z-octadecenoyl)-sn-glycero-3-phospho-L-serine + ethanolamine [RHEA:41484]
  1-octadecanoyl-2-(4Z,7Z,10Z,13Z,16Z,19Z-docosahexaenoyl)-sn-glycero-3-phosphoethanolamine + L-serine = 1-octadecanoyl-2-(4Z,7Z,10Z,13Z,16Z,19Z-docosahexaenoyl)-sn-glycero-3-phosphoserine + ethanolamine [RHEA:41492]
  1-hexadecanoyl-2-(4Z,7Z,10Z,13Z,16Z,19Z-docosahexaenoyl)-sn-glycero-3-phosphoethanolamine + L-serine = 1-hexadecanoyl-2-(4Z,7Z,10Z,13Z,16Z,19Z-docosahexaenoyl)-sn-glycero-3-phosphoserine + ethanolamine [RHEA:41488]
  1-octadecanoyl-2-(9Z-octadecenoyl)-sn-glycero-3-phosphoethanolamine + L-serine = 1-octadecanoyl-2-(9Z-octadecenoyl)-sn-glycero-3-phospho-L-serine + ethanolamine [RHEA:40795]
  1-(1Z-octadecenyl)-2-(5Z,8Z,11Z,14Z- eicosatetraenoyl)-sn-glycero-3-phosphoethanolamine + L-serine = 1-(1Z-octadecenyl)-2-(5Z,8Z,11Z,14Z-eicosatetraenoyl)-sn-glycero-3-phospho-L-serine + ethanolamine [RHEA:41604]
Member: L-serine-phosphatidylethanolamine phosphatidyltransferase (EC 2.7.8.29). Genes: A0A2P2ICQ5
  a 1,2-diacyl-sn-glycero-3-phosphoethanolamine + L-serine = a 1,2-diacyl-sn-glycero-3-phospho-L-serine + ethanolamine [RHEA:27606]
  1-(1Z-octadecenyl)-2-(5Z,8Z,11Z,14Z- eicosatetraenoyl)-sn-glycero-3-phosphoethanolamine + L-serine = 1-(1Z-octadecenyl)-2-(5Z,8Z,11Z,14Z-eicosatetraenoyl)-sn-glycero-3-phospho-L-serine + ethanolamine [RHEA:41604]
  1-hexadecanoyl-2-(4Z,7Z,10Z,13Z,16Z,19Z-docosahexaenoyl)-sn-glycero-3-phosphoethanolamine + L-serine = 1-hexadecanoyl-2-(4Z,7Z,10Z,13Z,16Z,19Z-docosahexaenoyl)-sn-glycero-3-phosphoserine + ethanolamine [RHEA:41488]
  1-(1Z-octadecenyl)-2-(9Z-octadecenoyl)-sn-glycero-3-phosphoethanolamine + L-serine = 1-(1Z-octadecenyl)-2-(9Z-octadecenoyl)-sn-glycero-3-phospho-L-serine + ethanolamine [RHEA:41600]
  1-octadecanoyl-2-(4Z,7Z,10Z,13Z,16Z,19Z-docosahexaenoyl)-sn-glycero-3-phosphoethanolamine + L-serine = 1-octadecanoyl-2-(4Z,7Z,10Z,13Z,16Z,19Z-docosahexaenoyl)-sn-glycero-3-phosphoserine + ethanolamine [RHEA:41492]
  1-octadecanoyl-2-(5Z,8Z,11Z,14Z)-eicosatetraenoyl-sn-glycero-3-phosphoethanolamine + L-serine = 1-octadecanoyl-2-(5Z,8Z,11Z,14Z)-eicosatetraenoyl-sn-glycero-3-phosphoserine + ethanolamine [RHEA:41500]
  1-(1Z-octadecenyl)-2-(4Z,7Z,10Z,13Z,16Z,19Z-docosahexaenoyl)-sn-glycero-3-phosphoethanolamine + L-serine = 1-(1Z-octadecenyl)-2-(4Z,7Z,10Z,13Z,16Z,19Z-docosahexaenoyl)-sn-glycero-3-phospho-L-serine + ethanolamine [RHEA:41496]
  1-octadecanoyl-2-(9Z-octadecenoyl)-sn-glycero-3-phosphoethanolamine + L-serine = 1-octadecanoyl-2-(9Z-octadecenoyl)-sn-glycero-3-phospho-L-serine + ethanolamine [RHEA:40795]
  1-hexadecanoyl-2-(9Z-octadecenoyl)-sn-glycero-3-phosphoethanolamine + L-serine = 1-hexadecanoyl-2-(9Z-octadecenoyl)-sn-glycero-3-phospho-L-serine + ethanolamine [RHEA:41484]

Pathway: phosphatidylserine biosynthesis (phospholipid metabolism) in Hirondellea gigas.
